Clusters of the STRING functional association network
Organism: Klebsiella pneumoniae subsp. pneumoniae HS11286
Each line gives the genes, then the name.

AEW59393.1, AEW59610.1, AEW59634.1, AEW59715.1, AEW60361.1, AEW60525.1, cmoM, AEW60527.1, AEW60528.1, mukE, mukB, AEW60535.1, AEW60536.1, matP, AEW60568.1, hspQ, AEW61050.1, AEW61116.1, AEW61817.1, AEW61896.1, AEW62151.1, AEW62274.1, AEW62495.1, AEW62768.1, AEW63470.1, AEW63475.1, AEW63713.1, zapB -> Mixed, incl. Porin, Gram-negative type, and Chromosome condensation
AEW59393.1, AEW59610.1, AEW59634.1, AEW59715.1, AEW60361.1, AEW60535.1, AEW60536.1, AEW60568.1, hspQ, AEW61050.1, AEW61116.1, AEW61817.1, AEW61896.1, AEW62151.1, AEW62274.1, AEW62495.1, AEW62768.1, AEW63470.1, AEW63475.1, AEW63713.1, zapB -> Mixed, incl. Porin, Gram-negative type, and Histone-like protein H-NS
AEW59393.1, AEW59634.1, AEW59715.1, AEW60361.1, AEW60568.1, AEW61116.1, AEW62151.1, AEW62274.1, AEW63470.1, AEW63475.1, AEW63713.1, zapB -> Mixed, incl. Porin, Gram-negative type, conserved site, and AAA domain
AEW59393.1, AEW59634.1, AEW60361.1, AEW60568.1, AEW61116.1, AEW62274.1, AEW63475.1 -> Mixed, incl. AAA domain, and AsmA family
AEW59715.1, AEW62151.1, AEW63470.1, AEW63713.1, zapB -> Porin, Gram-negative type, conserved site, and Universal stress protein A family
rho, nusG, rpoB, rpoC, rpoD, nusA, greA, rpoA, rpoH, rpoZ -> Transcription, DNA-templated
AEW59610.1, hspQ, AEW61050.1, AEW61817.1, AEW61896.1, AEW62768.1 -> Mixed, incl. Histone-like protein H-NS, and Porin domain, Gram-negative type
AEW60527.1, AEW60528.1, mukE, mukB, matP -> Chromosome condensation
viaA, AEW58703.1, AEW58715.1, AEW59152.1, AEW59153.1, AEW59649.1, AEW59675.1, crl, AEW60682.1, AEW60871.1, AEW62223.1, AEW62492.1 -> Mostly uncharacterized, incl. Conserved hypothetical protein CHP00743, and Cellular response to phosphate starvation
AEW59675.1, crl, AEW60682.1, AEW60871.1, AEW62492.1 -> Mixed, incl. Conserved hypothetical protein CHP00743, and Uncharacterised protein family UPF0227/Esterase YqiA
rpoB, rpoC, nusA, rpoA, rpoZ -> RNA polymerase
AEW59398.1, trpR, AEW60631.1, AEW60632.1, lpoA, AEW63616.1 -> Mixed, incl. Tat proofreading chaperone DmsD-type, and PHP domain
rhaT, AEW58965.1, AEW60600.1, glk, AEW62805.1, tsgA, AEW63685.1 -> Mixed, incl. Anchored component of membrane, and Histidine acid phosphatase active site
AEW58967.1, AEW59383.1, AEW59384.1, AEW59452.1, AEW60004.1, AEW61576.1 -> Mixed, incl. Protein of unknown function DUF903, and Cell pole
AEW58860.1, bamA, AEW59217.1, AEW59218.1, lptD, AEW59608.1, bamA-2, AEW59623.1, AEW59802.1, AEW59843.1, AEW59971.1, lptE, tolQ, tolR, AEW60279.1, tolB, pal, cpoB, lolA, AEW60563.1, AEW60619.1, AEW60695.1, lolD, AEW60697.1, AEW62399.1, bamC, bamB, AEW62613.1, hisS, bamD, bamE, AEW63032.1, murA, AEW63437.1, AEW63438.1, AEW63439.1, AEW63440.1, AEW63441.1, AEW63442.1, AEW63443.1, lptC, lptA, AEW63448.1, AEW63766.1 -> Mixed, incl. Membrane organization, and Lipoprotein transport
AEW58860.1, bamA, AEW59608.1, bamA-2, AEW59623.1, AEW59802.1, AEW59843.1, AEW59971.1, tolQ, tolR, AEW60279.1, tolB, pal, cpoB, lolA, AEW60563.1, AEW60619.1, AEW60695.1, lolD, AEW60697.1, AEW62399.1, bamC, bamB, AEW62613.1, hisS, bamD, bamE, AEW63766.1 -> Mixed, incl. Localization within membrane, and Outer membrane protein, OmpA-like, conserved site
AEW59608.1, AEW59623.1, AEW59802.1, AEW59843.1, tolQ, tolR, AEW60279.1, tolB, pal, cpoB, lolA, AEW60563.1, AEW60695.1, lolD, AEW60697.1, AEW62399.1, AEW63766.1 -> Mixed, incl. Lipoprotein transport, and Outer membrane protein, OmpA-like, conserved site
AEW59608.1, AEW59623.1, AEW59843.1, tolQ, tolR, AEW60279.1, tolB, pal, cpoB, AEW60563.1, AEW62399.1, AEW63766.1 -> Mixed, incl. Outer membrane protein, OmpA-like, conserved site, and Bacteriocin transport
tolQ, tolR, tolB, pal, cpoB -> Mixed, incl. WD40-like beta propeller, and MotA/TolQ/ExbB proton channel
AEW59608.1, AEW59623.1, AEW60563.1, AEW62399.1, AEW63766.1 -> Outer membrane protein, OmpA-like, conserved site, and Peptidase S1C, Do
AEW59802.1, lolA, AEW60695.1, lolD, AEW60697.1 -> Lipoprotein transport
AEW58860.1, bamA, bamA-2, AEW59971.1, AEW60619.1, bamC, bamB, AEW62613.1, hisS, bamD, bamE -> Protein insertion into membrane, and Anticodon binding domain
bamA, bamA-2, AEW59971.1, bamC, bamD, bamE -> Protein insertion into membrane
AEW59217.1, AEW59218.1, lptD, lptE, AEW63032.1, murA, AEW63437.1, AEW63438.1, AEW63439.1, AEW63440.1, AEW63441.1, AEW63442.1, AEW63443.1, lptC, lptA, AEW63448.1 -> Lipid transport, and Permease LptG/LptF-related
AEW63438.1, AEW63439.1, AEW63440.1, AEW63441.1, AEW63442.1 -> Phospholipid transport
AEW59217.1, AEW59218.1, lptD, lptE, lptC, AEW63448.1 -> Permease LptG/LptF-related, and Lipopolysaccharide transport
yihI, metJ, fabR, AEW58804.1, AEW58809.1, rraB, AEW60200.1, seqA, lapA, AEW60881.1, AEW60882.1, fadR, AEW62060.1, proQ, AEW62387.1, AEW62388.1, AEW62389.1, AEW62451.1, AEW62489.1, AEW62663.1, lepA, AEW62665.1, AEW62666.1, AEW62667.1, AEW62668.1, syd, rlmM, AEW62937.1, AEW62938.1, mutH, AEW63406.1, AEW63471.1, AEW63472.1, AEW63580.1, slyX -> Mixed, incl. Regulation of lipid metabolic process, and PDZ domain
yihI, metJ, fabR, AEW58804.1, AEW58809.1, rraB, AEW60200.1, seqA, lapA, AEW60881.1, AEW60882.1, fadR, AEW62060.1, proQ, AEW62387.1, AEW62388.1, AEW62389.1, AEW62451.1, AEW62489.1, syd, rlmM, AEW62937.1, AEW62938.1, mutH, AEW63406.1, slyX -> Mixed, incl. Regulation of lipid metabolic process, and Single-stranded RNA binding
yihI, metJ, fabR, AEW58804.1, AEW58809.1, rraB, AEW60200.1, seqA, fadR, AEW62060.1, proQ, AEW62387.1, AEW62388.1, AEW62389.1, AEW62451.1, AEW62489.1, syd, mutH, AEW63406.1, slyX -> Mixed, incl. Regulation of fatty acid metabolic process, and Single-stranded RNA binding
yihI, metJ, AEW58809.1, rraB, AEW60200.1, seqA, fadR, AEW62387.1, AEW62388.1, AEW62389.1, AEW62451.1, AEW62489.1, syd, mutH, slyX -> Mixed, incl. Ribbon-helix-helix, and Gluconokinase activity
yihI, metJ, rraB, seqA, fadR, AEW62451.1, AEW62489.1, syd, mutH, slyX -> Mixed, incl. Ribbon-helix-helix, and Gluconokinase activity
metJ, rraB, seqA, AEW62489.1, mutH -> Ribbon-helix-helix, and Endoribonuclease inhibitor activity
atpC, atpD, atpG, atpA, atpH, atpF, atpE, atpB -> ATP synthesis
AEW62663.1, lepA, AEW62665.1, AEW62666.1, AEW62667.1, AEW62668.1 -> Mixed, incl. Positive regulation of translation, and Sigma factor antagonist activity
AEW58842.1, AEW58843.1, AEW58844.1, AEW58845.1, AEW58847.1 -> Mixed, incl. Tetratricopeptide repeat 2, and Protoporphyrinogen IX metabolic process
AEW59288.1, AEW59638.1, AEW59640.1, rcsF, AEW60485.1, AEW60486.1, AEW60709.1, AEW62676.1 -> Mixed, incl. JmjC domain, and Protein of unknown function DUF2813
AEW59365.1, AEW59366.1, AEW59889.1, AEW60188.1, rnk, AEW60191.1, AEW60454.1, AEW60483.1, AEW60566.1, AEW60567.1, AEW60576.1, AEW60633.1, AEW61107.1, AEW61108.1, AEW61922.1, AEW62110.1, AEW62126.1, AEW62448.1, AEW62449.1, AEW62450.1, AEW63094.1, AEW63576.1, tusC, tusD, AEW63579.1, tusA, AEW63689.1 -> Mixed, incl. DsrEFH-like, and TusA-like domain
AEW59365.1, AEW59366.1, AEW59889.1, AEW60188.1, rnk, AEW60191.1, AEW60576.1, AEW60633.1, AEW61107.1, AEW61108.1, AEW61922.1, AEW62110.1, AEW62126.1, AEW62448.1, AEW62449.1, AEW62450.1, AEW63094.1, AEW63576.1, tusC, tusD, AEW63579.1, tusA -> Mixed, incl. DsrEFH-like, and TusA-like domain
AEW59365.1, AEW59366.1, AEW59889.1, AEW60191.1, AEW60633.1, AEW62110.1, AEW62126.1, AEW62448.1, AEW62449.1, AEW62450.1, AEW63094.1 -> Mixed, incl. C4-dicarboxylate transport, and ASCH domain
AEW59365.1, AEW59366.1, AEW60191.1, AEW60633.1, AEW62126.1, AEW63094.1 -> Mixed, incl. C4-dicarboxylate transport, and ASCH domain
